Coenzyme metabolism > chlorophyll metabolism > chlorophyll biosynthesis > Mg-protoporphyrin IX monomethylester cyclase complex > catalytic component CRD1
Sorghum bicolor, MapMan bin assignment (PLAZA 5.0)

Identifier: 7.13.1.3.1
Parent bin: Coenzyme metabolism > chlorophyll metabolism > chlorophyll biosynthesis > Mg-protoporphyrin IX monomethylester cyclase complex

Genes assigned to this bin (1):
- LOC8074544 (magnesium-protoporphyrin IX monomethyl ester [oxidative] cyclase, chloroplastic)
